Pathway: Basal transcription factors - Anomalospiza imberbis (cuckoo-finch)
KEGG pathway aib03022
Organism: Anomalospiza imberbis (cuckoo-finch) (Eukaryotes > Animals > Birds > Passeriformes)
Projected from a reference pathway through KEGG orthologs, so not all of it need apply to this organism.
Only part of this genome's gene assignments is listed here.
Class: Genetic Information Processing > Transcription

Genes:
CDK7 (137465402): cyclin-dependent kinase 7 [K02202; EC 2.7.11.22, 2.7.11.23]
TBPL1 (137470816): transcription initiation factor TFIID TATA-box-binding protein [K03120]
TBP (137471102): transcription initiation factor TFIID TATA-box-binding protein [K03120]
TBPL2 (137475106): transcription initiation factor TFIID TATA-box-binding protein [K03120]
GTF2A2 (137482043): transcription initiation factor TFIIA small subunit [K03123]
GTF2B (137479429): transcription initiation factor TFIIB [K03124]
TAF12 (137462354): transcription initiation factor TFIID subunit 12 [K03126]
TAF2 (137469492): transcription initiation factor TFIID subunit 2 [K03128]
TAF4B (137474030): transcription initiation factor TFIID subunit 4 [K03129]
137481028: transcription initiation factor TFIID subunit 4 [K03129]
TAF4 (137484249): transcription initiation factor TFIID subunit 4 [K03129]
TAF5L (137471078): transcription initiation factor TFIID subunit 5 [K03130]
TAF5 (137478247): transcription initiation factor TFIID subunit 5 [K03130]
TAF11 (137462719): transcription initiation factor TFIID subunit 11 [K03135]
GTF2E1 (137469315): transcription initiation factor TFIIE subunit alpha [K03136]
GTF2E2 (137472839): transcription initiation factor TFIIE subunit beta [K03137]
GTF2F2 (137469467): transcription initiation factor TFIIF subunit beta [K03139; EC 5.6.2.-]
GTF2H1 (137476043): transcription initiation factor TFIIH subunit 1 [K03141]
GTF2H2 (137464569): transcription initiation factor TFIIH subunit 2 [K03142]
ERCC3 (137476974): DNA excision repair protein ERCC-3 [K10843; EC 5.6.2.4]
GTF2H5 (137470894): TFIIH basal transcription factor complex TTD-A subunit [K10845]
TAF8 (137462618): transcription initiation factor TFIID subunit 8 [K14649]
TAF3 (137473627): transcription initiation factor TFIID subunit 3 [K14650]
TAF15 (137485688): transcription initiation factor TFIID subunit 15 [K14651]
